A KEGG organism pathway
Organism: Rhinopithecus bieti (black snub-nosed monkey) (Eukaryotes > Animals > Mammals > Primates)
The steps and any description are KEGG's general ones. This genome's genes are matched to them by orthology.

Genes
  NGFR (108516504): tumor necrosis factor receptor superfamily member 16 [K02583]
  CD46 (108539537): membrane cofactor protein isoform X1 [K04007]
  CHRNA1 (108518524): LOW QUALITY PROTEIN: acetylcholine receptor subunit alpha [K04803]
  NCAM2 (108531589): LOW QUALITY PROTEIN: neural cell adhesion molecule 2 [K06491]
  NCAM1 (108536431): neural cell adhesion molecule 1 isoform X1 [K06491]
  SLAMF1 (108524056): signaling lymphocytic activation molecule isoform X1 [K06536]
  108534530: CD209 antigen isoform X1 [K06563]
  108534603: CD209 antigen-like protein 2 isoform X1 [K06563]
  NECTIN4 (108521191): nectin-4 isoform X1 [K06593]
  ASGR1 (108514292): asialoglycoprotein receptor 1 [K10063]
  NPC1 (108536911): Niemann-Pick C1 protein isoform X1 [K12385]
  FCGR2B (108542588): LOW QUALITY PROTEIN: low affinity immunoglobulin gamma Fc region receptor II-b [K12560]

Name of this pathway: Virion - Ebolavirus, Lyssavirus and Morbillivirus - Rhinopithecus bieti (black snub-nosed monkey)
KEGG pathway rbb03265
Class: Genetic Information Processing > Information processing in viruses
